A KEGG organism pathway
Organism: Methylosinus sp. C49 (Prokaryotes > Bacteria > Alphaproteobacteria > Methylosinus)
Genes are placed on KEGG's reference pathway by orthology. The organism may not use every step.

Genes:
- ku (MSC49_22000): non-homologous end joining protein Ku [K10979]
- MSC49_22010: hypothetical protein [K01971; EC 6.5.1.1]

The pathway described above: Non-homologous end-joining - Methylosinus sp. C49
KEGG pathway mecq03450
Class: Genetic Information Processing > Replication and repair
